Organism: Plesiomonas shigelloides 302-73. Proteins placed by automatic annotation (unreviewed entries).

Sub-pathway: chorismate from D-erythrose 4-phosphate and phosphoenolpyruvate
Step 1 of 7: 3-deoxy-7-phosphoheptulonate synthase (EC 2.5.1.54). Genes: PLESHI_13641 (R8AMW7), PLESHI_10915 (R8APW3), PLESHI_01057 (R8AUQ7)
  D-erythrose 4-phosphate + phosphoenolpyruvate + H2O = 7-phospho-2-dehydro-3-deoxy-D-arabino-heptonate + phosphate [RHEA:14717]
Step 2 of 7: 3-dehydroquinate synthase (EC 4.2.3.4). Genes: aroB (PLESHI_05752, R8ASN6)
  7-phospho-2-dehydro-3-deoxy-D-arabino-heptonate = 3-dehydroquinate + phosphate [RHEA:21968]
Step 3 of 7: 3-dehydroquinate dehydratase (EC 4.2.1.10). Genes: aroQ (PLESHI_05267, R8AT26)
  3-dehydroquinate = 3-dehydroshikimate + H2O [RHEA:21096]
Step 4 of 7: shikimate dehydrogenase (NADP(+)) (EC 1.1.1.25). Genes: aroE (PLESHI_05352, R8ASY9)
  shikimate + NADP(+) = 3-dehydroshikimate + NADPH + H(+) [RHEA:17737]
Step 5 of 7: shikimate kinase (EC 2.7.1.71). Genes: aroK (PLESHI_05757, R8ASM2)
  shikimate + ATP = 3-phosphoshikimate + ADP + H(+) [RHEA:13121]
Step 6 of 7: 3-phosphoshikimate 1-carboxyvinyltransferase (EC 2.5.1.19). Genes: aroA (PLESHI_12135, R8APA3)
  3-phosphoshikimate + phosphoenolpyruvate = 5-O-(1-carboxyvinyl)-3-phosphoshikimate + phosphate [RHEA:21256]
Step 7 of 7: chorismate synthase (EC 4.2.3.5). Genes: aroC (PLESHI_02542, R8AVL5)
  5-O-(1-carboxyvinyl)-3-phosphoshikimate = chorismate + phosphate [RHEA:21020]

Pathway: chorismate biosynthesis (metabolic intermediate biosynthesis) in Plesiomonas shigelloides 302-73.
